One subsystem of Path2Models BMID000000140329, a genome-scale metabolic model of Listeria welshimeri serovar 6b (strain ATCC 35897 / DSM 20650 / SLCC5334): 27 reactions and 22 genes.
The model assigns no subsystems; reactions are grouped by the KEGG pathway of their KEGG reaction, so a group may be only a fragment of its pathway. Arrows are two-way because the pipeline did not curate directions.

reaction | equation | compartment | EC | gene rule | PMID
5,10-Methylenetetrahydrofolate:dUMP C-methyltransferase | (6R)-5,10-methylenetetrahydrofolate + dUMP ⇌ dTMP + dihydrofolate(2-) | intracellular | 2.1.1.45 | lwe1894 or MetaCyc_GI5X_1944_MONOMER | -
5,6,7,8-tetrahydrofolate:NAD+ oxidoreductase | H(+) + NADH(2-) + dihydrofolate(2-) ⇌ (6S)-5,6,7,8-tetrahydrofolate + NAD(+) | intracellular | 1.5.1.3 | lwe1893 | -
dihydrofolate:NAD+ oxidoreductase | H(+) + NADH(2-) + folate ⇌ dihydrofolate(2-) + NAD(+) | intracellular | 1.5.1.3 | lwe1893 | -
5,6,7,8-tetrahydrofolate:NADP+ oxidoreductase | H(+) + dihydrofolate(2-) + NADPH ⇌ NADP(+) + (6S)-5,6,7,8-tetrahydrofolate | intracellular | 1.5.1.3 | lwe1893 or MetaCyc_GI5X_1943_MONOMER | -
dihydrofolate:NADP+ oxidoreductase | H(+) + NADPH + folate ⇌ dihydrofolate(2-) + NADP(+) | intracellular | 1.5.1.3 | lwe1893 | -
5,10-methylenetetrahydrofolate:NADP+ oxidoreductase | (6R)-5,10-methylenetetrahydrofolate + NADP(+) ⇌ (6R)-5,10-methenyltetrahydrofolate + NADPH | intracellular | 1.5.1.5 | lwe1375 or MetaCyc_GI5X_1397_MONOMER | -
R04326 | H2O + N(1)-(5-phospho-D-ribosyl)glycinamide(1-) + (6R)-5,10-methenyltetrahydrofolate ⇌ 2 H(+) + N(2)-formyl-N(1)-(5-phospho-D-ribosyl)glycinamide(2-) + (6S)-5,6,7,8-tetrahydrofolate | intracellular | 2.1.2.2 | lwe1784 | -
10-Formyltetrahydrofolate:5'-phosphoribosylglycinamide formyltransferase | H(+) + N(2)-formyl-N(1)-(5-phospho-D-ribosyl)glycinamide(2-) + (6S)-5,6,7,8-tetrahydrofolate ⇌ 10-formyltetrahydrofolate(2-) + N(1)-(5-phospho-D-ribosyl)glycinamide(1-) | intracellular | 2.1.2.2 | lwe1784 or lwe1783 or lwe1896 or MetaCyc_GI5X_1831_MONOMER | -
10-Formyltetrahydrofolate:5'-phosphoribosyl-5-amino-4-imidazolecarboxamide formyltransferase | 10-formyltetrahydrofolate(2-) + 5-amino-1-(5-phospho-D-ribosyl)imidazole-4-carboxamide(2-) ⇌ 5-formamido-1-(5-phospho-D-ribosyl)imidazole-4-carboxamide(2-) + (6S)-5,6,7,8-tetrahydrofolate | intracellular | 2.1.2.3 | lwe1783 or lwe1784 or lwe1896 or MetaCyc_GI5X_1830_MONOMER | -
5,10-Methylenetetrahydrofolate:glycine hydroxymethyltransferase | (6R)-5,10-methylenetetrahydrofolate + H2O + glycine ⇌ L-serine + (6S)-5,6,7,8-tetrahydrofolate | intracellular | 2.1.2.1 | lwe2488 or lwe1363 or MetaCyc_GI5X_300_MONOMER or MetaCyc_GI5X_2564_MONOMER | -
S-aminomethyldihydrolipoylprotein:(6S)-tetrahydrofolate aminomethyltransferase (ammonia-forming) | NH4(+) + dihydrolipoylprotein + (6R)-5,10-methylenetetrahydrofolate ⇌ (6S)-5,6,7,8-tetrahydrofolate + S(8)-aminomethyldihydrolipoylprotein | intracellular | 2.1.2.10 | lwe1363 or lwe2488 | -
10-Formyltetrahydrofolate:L-methionyl-tRNA N-formyltransferase | (6S)-5,6,7,8-tetrahydrofolate + N-formylmethionyl-tRNA(fMet) ⇌ 10-formyltetrahydrofolate(2-) + Met-tRNA(Met) | intracellular | 2.1.2.9 | lwe1842 | -
5,10-Methenyltetrahydrofolate 5-hydrolase (decyclizing) | H2O + (6R)-5,10-methenyltetrahydrofolate ⇌ H(+) + 10-formyltetrahydrofolate(2-) | intracellular | 3.5.4.9, 6.3.4.3 | lwe1375 or MetaCyc_GI5X_1397_MONOMER | -
Formate:tetrahydrofolate ligase (ADP-forming) | ATP + formate + (6S)-5,6,7,8-tetrahydrofolate ⇌ 10-formyltetrahydrofolate(2-) + ADP + phosphate | intracellular | 3.5.4.9, 6.3.4.3 | lwe1896 or lwe1783 or lwe1784 or MetaCyc_GI5X_1946_MONOMER | -
10-Formyltetrahydrofolate amidohydrolase | H2O + 10-formyltetrahydrofolate(2-) ⇌ H(+) + formate + (6S)-5,6,7,8-tetrahydrofolate | intracellular | 3.5.1.10 | - | -
5,6,7,8-tetrahydrofolate:NAD+ oxidoreductase | 2 H(+) + 2 NADH(2-) + folate ⇌ (6S)-5,6,7,8-tetrahydrofolate + 2 NAD(+) | intracellular | 1.5.1.3 | lwe1893 | -
5,10-methylenetetrahydrofolate:NAD+ oxidoreductase | (6R)-5,10-methylenetetrahydrofolate + NAD(+) ⇌ NADH(2-) + (6R)-5,10-methenyltetrahydrofolate | intracellular | 1.5.1.15, 1.5.1.5 | lwe1375 or MetaCyc_GI5X_1397_MONOMER | -
5-Formyltetrahydrofolate cyclo-ligase (ADP-forming) | H(+) + ATP + 5-Formyltetrahydrofolate ⇌ H(+) + (6R)-5,10-methenyltetrahydrofolate + ADP + phosphate | intracellular | 6.3.3.2 | lwe1351 | -
S-Aminomethyldihydrolipoylprotein:(6S)-tetrahydrofolate aminomethyltransferase (ammonia-forming) | H2O + (6R)-5,10-methenyltetrahydrofolate ⇌ H(+) + 5-Formyltetrahydrofolate | intracellular | 2.1.2.10 | lwe1363 | -
5-Formiminotetrahydrofolate ammonia-lyase (cyclizing) | 2 H(+) + 5-formimidoyltetrahydrofolate(2-) ⇌ NH4(+) + (6R)-5,10-methenyltetrahydrofolate | intracellular | 4.3.1.4 | - | -
5-methyltetrahydrofolate:NAD+ oxidoreductase | H(+) + NADH(2-) + (6R)-5,10-methylenetetrahydrofolate ⇌ 5-methyltetrahydrofolate(2-) + NAD(+) | intracellular | 1.5.1.20 | MetaCyc_GI5X_1718_MONOMER | -
5-Methyltetrahydrofolate:L-homocysteine S-methyltransferase | L-methionine zwitterion + (6S)-5,6,7,8-tetrahydrofolate ⇌ homocysteine zwitterion + 5-methyltetrahydrofolate(2-) | intracellular | 2.1.1.13, 2.1.1.14 | lwe1696 or lwe1699 or MetaCyc_GI5X_1718_MONOMER | -
5-methyltetrahydrofolate:ferredoxin oxidoreductase | 2 H(+) + 2 reduced ferredoxin + (6R)-5,10-methylenetetrahydrofolate ⇌ 2 oxidized ferredoxin + 5-methyltetrahydrofolate(2-) | intracellular | 1.5.7.1 | - | -
Trimethylsulfonium:tetrahydrofolate N-methyltransferase | H(+) + 5-methyltetrahydrofolate(2-) + dimethyl sulfide ⇌ trimethylsulfonium + (6S)-5,6,7,8-tetrahydrofolate | intracellular | 2.1.1.19 | - | -
5,6,7,8-tetrahydrofolate:NADP+ oxidoreductase | 2 H(+) + 2 NADPH + folate ⇌ 2 NADP(+) + (6S)-5,6,7,8-tetrahydrofolate | intracellular | 1.5.1.3 | lwe1893 | -
5,10-Methylenetetrahydrofolate:D-alanine 2-hydroxymethyltransferase | D-alanine zwitterion + (6R)-5,10-methylenetetrahydrofolate + H2O ⇌ 2-methylserine zwitterion + (6S)-5,6,7,8-tetrahydrofolate | intracellular | 2.1.2.7 | lwe1363 or lwe2488 | -
5-Formiminotetrahydrofolate:glycine N-formiminotransferase | glycine + 5-formimidoyltetrahydrofolate(2-) ⇌ N-formimidoylglycine zwitterion + (6S)-5,6,7,8-tetrahydrofolate | intracellular | 2.1.2.4 | MetaCyc_GI5X_1080_MONOMER | -

Genes: lwe1784, lwe1783, lwe1896, MetaCyc_GI5X_1831_MONOMER, MetaCyc_GI5X_1830_MONOMER, lwe1894, MetaCyc_GI5X_1944_MONOMER, lwe2488, lwe1363, MetaCyc_GI5X_300_MONOMER, MetaCyc_GI5X_2564_MONOMER, lwe1893, MetaCyc_GI5X_1943_MONOMER, lwe1375, MetaCyc_GI5X_1397_MONOMER, lwe1351, lwe1842, MetaCyc_GI5X_1946_MONOMER, lwe1696, lwe1699, MetaCyc_GI5X_1718_MONOMER, MetaCyc_GI5X_1080_MONOMER

Subsystem: One carbon pool by folate